Monobactam biosynthesis - Paraburkholderia terrae
KEGG pathway pter00261
Organism: Paraburkholderia terrae (Prokaryotes > Bacteria > Betaproteobacteria > Paraburkholderia)
The steps and any description are KEGG's general ones. This genome's genes are matched to them by orthology.
Class: Metabolism > Biosynthesis of other secondary metabolites

Monobactams are beta-lactam antibiotics containing a monocyclic beta-lactam nucleus, which is structurally different from penicillin and cephalosporin core structures with another fused ring. This diagram shows biosynthesis of nocardicin A, a naturally occurring monobactam, via the pentapeptide formed by condensation of L-4-hydroxyphenylglycine (L-pHPG), L-arginine and L-serine. Other naturally occurring monobactams are also shown but the biosynthetic pathway is not yet fully characterized. Sulfazecin and other 3-aminomonobactamic acid derivatives are derived from serine or threonine, and tabtoxinine-beta-lactam is a phytotoxin. Aztreonam, a synthetic monobactam originally isolated as SQ 26,180 from Chromobacterium violaceum, is the first clinically used monobactam.

## Reactions
* L-4-Hydroxyphenylglycine + L-Arginine + L-Serine => Nocardicin G. 5 ATP + 3 L-4-Hydroxyphenylglycine + L-Arginine + L-Serine + H2O <=> 5 AMP + 5 Diphosphate + Nocardicin G + L-4-Hydroxyphenylglycyl-L-arginine (R10880). Catalysed by MbtH protein: C2L65_16860.
* L-Aspartate => 4-Phospho-L-aspartate. ATP + L-Aspartate <=> ADP + 4-Phospho-L-aspartate (R00480, EC 2.7.2.4). Catalysed by aspartate kinase: C2L65_06045.
* Sulfate => Adenylyl sulfate. ATP + Sulfate <=> Diphosphate + Adenylyl sulfate (R00529, EC 2.7.7.4). Catalysed by sulfate adenylyltransferase subunit 1: C2L65_11640; sulfate adenylyltransferase subunit 2: C2L65_11645.
* Pyruvate + L-Aspartate 4-semialdehyde => (2S,4S)-4-Hydroxy-2,3,4,5-tetrahydrodipicolinate. L-Aspartate 4-semialdehyde + Pyruvate <=> (2S,4S)-4-Hydroxy-2,3,4,5-tetrahydrodipicolinate + H2O (R10147, EC 4.3.3.7). Catalysed by 4-hydroxy-tetrahydrodipicolinate synthase: C2L65_05820, dapA (C2L65_24845), C2L65_30030, dapA (C2L65_30550), C2L65_30945, dapA (C2L65_40405), C2L65_44310, C2L65_44330.
* (2S,4S)-4-Hydroxy-2,3,4,5-tetrahydrodipicolinate => 2,3,4,5-Tetrahydrodipicolinate. 2,3,4,5-Tetrahydrodipicolinate + NAD+ + H2O <=> (2S,4S)-4-Hydroxy-2,3,4,5-tetrahydrodipicolinate + NADH + H+ (R04198, EC 1.17.1.8). Catalysed by 4-hydroxy-tetrahydrodipicolinate reductase: C2L65_13380, C2L65_25885.
* (2S,4S)-4-Hydroxy-2,3,4,5-tetrahydrodipicolinate => 2,3,4,5-Tetrahydrodipicolinate. 2,3,4,5-Tetrahydrodipicolinate + NADP+ + H2O <=> (2S,4S)-4-Hydroxy-2,3,4,5-tetrahydrodipicolinate + NADPH + H+ (R04199, EC 1.17.1.8). Catalysed by 4-hydroxy-tetrahydrodipicolinate reductase: C2L65_13380, C2L65_25885.

## Other genes on the map
* asd (C2L65_28630): aspartate-semialdehyde dehydrogenase [K00133; EC 1.2.1.11]

## Compounds on the reference map, across all species
S-Adenosyl-L-methionine; Pyruvate; L-Aspartate; Sulfate; L-Arginine; L-Serine; L-Tyrosine; L-Threonine; Adenylyl sulfate; L-Aspartate 4-semialdehyde; Isonocardicin A; 3-(4-Hydroxyphenyl)pyruvate; Nocardicin E; Nocardicin A; 4-Phospho-L-aspartate; (S)-4-Hydroxymandelate; 4-Hydroxyphenylglyoxylate; 2,3,4,5-Tetrahydrodipicolinate; N-Acetyl-L-2-amino-6-oxopimelate; L-4-Hydroxyphenylglycine; SQ 26180; Nocardicin C; Isonocardicin C; Nocardicin G; (2S,4S)-4-Hydroxy-2,3,4,5-tetrahydrodipicolinate; C20911; C20912; C20913; C20914; C20915; C20916; Tabtoxin; Tabtoxinine-beta-lactam; Isotabtoxin; Tabtoxinine-delta-lactam; N1-Acetyl-tabtoxinine-beta-lactam; Sulfazecin; MM 42842; 3alpha-Hydroxy-3-aminoacylmonobactamic acid

## Related pathways
* Alanine, aspartate and glutamate metabolism; Glycine, serine and threonine metabolism; Lysine biosynthesis; Phenylalanine, tyrosine and tryptophan biosynthesis
